One subsystem of Path2Models BMID000000141064, a genome-scale metabolic model of Pectobacterium wasabiae (strain WPP163): 16 reactions and 12 genes.
The model assigns no subsystems; reactions are grouped by the KEGG pathway of their KEGG reaction, so a group may be only a fragment of its pathway. Arrows are two-way because the pipeline did not curate directions.

1. Acetyl-CoA:acetyl-CoA C-acetyltransferase, EC 2.3.1.16, 2.3.1.9
   CoA + acetoacetyl-CoA(4-) <-> 2 acetyl-CoA(4-)  (intracellular)
   Genes: Pecwa_3171

2. 1-Deoxy-D-xylulose-5-phosphate pyruvate-lyase (carboxylating), EC 2.2.1.7
   H(+) + pyruvate + D-glyceraldehyde 3-phosphate <-> CO(2) + 1-deoxy-D-xylulose 5-phosphate(2-)  (intracellular)
   Genes: Pecwa_3281

3. 1-Deoxy-D-xylulose-5-phosphate isomeroreductase, EC 1.1.1.267
   H(+) + NADPH + 1-deoxy-D-xylulose 5-phosphate(2-) <-> 2-C-methyl-D-erythritol 4-phosphate(2-) + NADP(+)  (intracellular)
   Genes: Pecwa_3356

4. CTP: 2-C-Methyl-D-erythritol 4-phosphate cytidylyltransferase, EC 2.7.7.60
   H(+) + diphosphate(3-) + 4-CDP-2-C-methyl-D-erythritol(2-) <-> H(+) + 2-C-methyl-D-erythritol 4-phosphate(2-) + CTP(3-)  (intracellular)
   Genes: Pecwa_3510

5. dimethyallyl diphosphate:NADP+ oxidoreductase, EC 1.17.1.2
   Dimethylallyl diphosphate + H2O + NADP(+) <-> H(+) + NADPH + 1-hydroxy-2-methyl-2-(E)-butenyl 4-diphosphate  (intracellular)
   Genes: Pecwa_3843

6. (E)-4-hydroxy-3-methylbut-2-en-1-yl-diphosphate:oxidized ferredoxin oxidoreductase (hydrating), EC 1.17.7.1
   H(+) + 2-C-methyl-D-erythritol 2,4-cyclic diphosphate(2-) + 2 reduced ferredoxin <-> 2 oxidized ferredoxin + H2O + 1-hydroxy-2-methyl-2-(E)-butenyl 4-diphosphate  (intracellular)
   Genes: Pecwa_1258

7. R08210, EC 1.17.1.2
   Dimethylallyl diphosphate + H2O + NAD(+) <-> H(+) + NADH(2-) + 1-hydroxy-2-methyl-2-(E)-butenyl 4-diphosphate  (intracellular)
   Genes: Pecwa_3843

8. isopentenyl-diphosphate:NAD(P)+ oxidoreductase, EC 1.17.1.2
   H2O + NADP(+) + Isopentenyl diphosphate <-> H(+) + NADPH + 1-hydroxy-2-methyl-2-(E)-butenyl 4-diphosphate  (intracellular)
   Genes: Pecwa_3843

9. isopentenyl-diphosphate:NAD+ oxidoreductase, EC 1.17.1.2
   H2O + NAD(+) + Isopentenyl diphosphate <-> H(+) + NADH(2-) + 1-hydroxy-2-methyl-2-(E)-butenyl 4-diphosphate  (intracellular)
   Genes: Pecwa_3843

10. ATP:4-(Cytidine 5'-diphospho)-2-C-methyl-D-erythritol 2-phosphotransferase, EC 2.7.1.148
   H(+) + 4-CDP-2-C-methyl-D-erythritol 2-phosphate + ADP <-> 4-CDP-2-C-methyl-D-erythritol(2-) + ATP  (intracellular)
   Genes: Pecwa_2410

11. 2-Phospho-4-(cytidine 5'-diphospho)-2-C-methyl-D-erythritol CMP-lyase (cyclizing), EC 4.6.1.12
   4-CDP-2-C-methyl-D-erythritol 2-phosphate <-> 2-C-methyl-D-erythritol 2,4-cyclic diphosphate(2-) + CMP  (intracellular)
   Genes: Pecwa_3509

12. Isopentenyl-diphosphate delta3-delta2-isomerase, EC 5.3.3.2
   Dimethylallyl diphosphate <-> Isopentenyl diphosphate  (intracellular)
   Genes: Pecwa_2914

13. GPPSYN-RXN, EC 2.5.1.1, 2.5.1.10, 2.5.1.29
   Dimethylallyl diphosphate + Isopentenyl diphosphate <-> Geranyl diphosphate + diphosphate(3-)  (intracellular)
   Genes: Pecwa_3280

14. Geranyl-diphosphate:isopentenyl-diphosphate geranyltrans-transferase, EC 2.5.1.1, 2.5.1.10, 2.5.1.29
   Geranyl diphosphate + Isopentenyl diphosphate <-> diphosphate(3-) + Farnesyl diphosphate  (intracellular)
   Genes: Pecwa_3280

15. (2E,6E)-farnesyl-diphosphate:isopentenyl-diphosphate cistransferase (adding 8 isopentenyl units), EC 2.5.1.31
   Farnesyl diphosphate + 8 Isopentenyl diphosphate <-> 8 diphosphate(3-) + Undecaprenyl diphosphate  (intracellular)
   Genes: Pecwa_3355

16. (2E,6E)-farnesyl-diphosphate:isopentenyl-diphosphate farnesyltranstransferase (adding 5 isopentenyl units), EC 2.5.1.90
   Farnesyl diphosphate + 5 Isopentenyl diphosphate <-> 5 diphosphate(3-) + all-trans-Octaprenyl diphosphate  (intracellular)
   Genes: Pecwa_0792

Genes: Pecwa_3171, Pecwa_3281, Pecwa_3356, Pecwa_3510, Pecwa_2410, Pecwa_3509, Pecwa_1258, Pecwa_3843, Pecwa_2914, Pecwa_3280, Pecwa_3355, Pecwa_0792

Subsystem: Terpenoid backbone biosynthesis